Thiamine metabolism - Pseudomonas brassicacearum subsp. brassicacearum NFM421
KEGG pathway pba00730
Organism: Pseudomonas brassicacearum subsp. brassicacearum NFM421 (Prokaryotes > Bacteria > other Gammaproteobacteria > Pseudomonas)
The steps and any description are KEGG's general ones. This genome's genes are matched to them by orthology.
Class: Metabolism > Metabolism of cofactors and vitamins

Thiamine biosynthesis, prokaryotes, AIR (+ DXP/glycine) => TMP/TPP (module M00895, partly present)
1) Sulfur-carrier protein => Adenylyl-[sulfur-carrier protein]. Reaction R07459. No gene is listed for this step.
2) Adenylyl-[sulfur-carrier protein] => Thiocarboxy-[sulfur-carrier protein]. [Enzyme]-S-sulfanylcysteine + Adenylyl-[sulfur-carrier protein] + Reduced acceptor <=> AMP + Thiocarboxy-[sulfur-carrier protein] + [Enzyme]-cysteine + Acceptor (R07461, EC 2.8.1.4). Catalysed by tRNA uracil 4-sulfurtransferase: PSEBR_a363.
3) New starting compound: Glycine => Iminoglycine. Glycine + Oxygen <=> Iminoglycine + Hydrogen peroxide (R07463, EC 1.4.3.19). Catalysed by glycine oxidase: PSEBR_a4846.
4) 1-Deoxy-D-xylulose 5-phosphate + Iminoglycine + Thiocarboxy-[sulfur-carrier protein] => 2-[(2R,5Z)-2-Carboxy-4-methylthiazol-5(2H)-ylidene]ethyl phosphate. 1-Deoxy-D-xylulose 5-phosphate + Iminoglycine + Thiocarboxy-[sulfur-carrier protein] <=> 2-[(2R,5Z)-2-Carboxy-4-methylthiazol-5(2H)-ylidene]ethyl phosphate + Sulfur-carrier protein + 2 H2O (R10247, EC 2.8.1.10). Catalysed by thiazole synthase: PSEBR_a5332.
5) 2-[(2R,5Z)-2-Carboxy-4-methylthiazol-5(2H)-ylidene]ethyl phosphate => 2-(2-Carboxy-4-methylthiazol-5-yl)ethyl phosphate. Reaction R09977. No gene is listed for this step.
6) New starting compound: Aminoimidazole ribotide => 4-Amino-2-methyl-5-(phosphooxymethyl)pyrimidine. Aminoimidazole ribotide + S-Adenosyl-L-methionine <=> 4-Amino-2-methyl-5-(phosphooxymethyl)pyrimidine + 5'-Deoxyadenosine + L-Methionine + Formate + CO (R03472, EC 4.1.99.17). Catalysed by phosphomethylpyrimidine synthase: PSEBR_a512.
7) 4-Amino-2-methyl-5-(phosphooxymethyl)pyrimidine => 4-Amino-5-hydroxymethyl-2-methylpyrimidine diphosphate. ATP + 4-Amino-2-methyl-5-(phosphooxymethyl)pyrimidine <=> ADP + 4-Amino-5-hydroxymethyl-2-methylpyrimidine diphosphate (R04509, EC 2.7.4.7). Catalysed by hydroxymethylpyrimidine/phosphomethylpyrimidine kinase: PSEBR_a4939.
8) 4-Amino-5-hydroxymethyl-2-methylpyrimidine diphosphate + 2-(2-Carboxy-4-methylthiazol-5-yl)ethyl phosphate => Thiamin monophosphate. 4-Amino-5-hydroxymethyl-2-methylpyrimidine diphosphate + 2-(2-Carboxy-4-methylthiazol-5-yl)ethyl phosphate <=> Thiamin monophosphate + Diphosphate + CO2 (R10712, EC 2.5.1.3). Catalysed by thiamine-phosphate pyrophosphorylase: PSEBR_a4940.
9) Thiamin monophosphate => Thiamin diphosphate. ATP + Thiamin monophosphate <=> ADP + Thiamin diphosphate (R00617, EC 2.7.4.16). Catalysed by thiamine-monophosphate kinase: PSEBR_a5036.

Thiamine salvage pathway, HMP/HET => TMP (module M00899, partly present)
1) 5-(2-Hydroxyethyl)-4-methylthiazole => 4-Methyl-5-(2-phosphooxyethyl)thiazole. Reaction R04448. No gene is listed for this step.
2) New starting compound: 4-Amino-5-hydroxymethyl-2-methylpyrimidine => 4-Amino-2-methyl-5-(phosphooxymethyl)pyrimidine. ATP + 4-Amino-5-hydroxymethyl-2-methylpyrimidine <=> ADP + 4-Amino-2-methyl-5-(phosphooxymethyl)pyrimidine (R03471, EC 2.7.1.49). Catalysed by hydroxymethylpyrimidine/phosphomethylpyrimidine kinase: PSEBR_a4939.
3) 4-Amino-2-methyl-5-(phosphooxymethyl)pyrimidine => 4-Amino-5-hydroxymethyl-2-methylpyrimidine diphosphate. Reaction R04509 (PSEBR_a4939), as in step 7 of module M00895.
4) 4-Amino-5-hydroxymethyl-2-methylpyrimidine diphosphate + 4-Methyl-5-(2-phosphooxyethyl)thiazole => Thiamin monophosphate. 4-Amino-5-hydroxymethyl-2-methylpyrimidine diphosphate + 4-Methyl-5-(2-phosphooxyethyl)thiazole <=> Diphosphate + Thiamin monophosphate (R03223, EC 2.5.1.3). Catalysed by thiamine-phosphate pyrophosphorylase: PSEBR_a4940.

Further reactions
  Thiamin monophosphate => Thiamine. Thiamin monophosphate + H2O <=> Thiamine + Orthophosphate (R02135, EC 3.1.3.100). Catalysed by ribosome biogenesis GTPase / thiamine phosphate phosphatase: PSEBR_a532.
  Thiamin diphosphate => Thiamin monophosphate. Thiamin diphosphate + H2O <=> Thiamin monophosphate + Orthophosphate (R00615, EC 3.6.1.-). Catalysed by ribosome biogenesis GTPase / thiamine phosphate phosphatase: PSEBR_a532.
  Thiamin diphosphate => Thiamin triphosphate. Thiamin diphosphate + ADP <=> Thiamin triphosphate + AMP (R11319, EC 2.7.4.3). Catalysed by adenylate kinase: PSEBR_a1034.
  D-Glyceraldehyde 3-phosphate + Pyruvate => 1-Deoxy-D-xylulose 5-phosphate. Pyruvate + D-Glyceraldehyde 3-phosphate <=> 1-Deoxy-D-xylulose 5-phosphate + CO2 (R05636, EC 2.2.1.7). Catalysed by 1-deoxy-D-xylulose-5-phosphate synthase: PSEBR_a5029.
  [Enzyme]-cysteine + L-Cysteine => [Enzyme]-S-sulfanylcysteine. [Enzyme]-cysteine + L-Cysteine <=> [Enzyme]-S-sulfanylcysteine + L-Alanine (R07460, EC 2.8.1.7). Catalysed by cysteine desulfurase: PSEBR_a925, PSEBR_a3942.
